Organism: Kangiella spongicola. Proteins placed by automatic annotation (unreviewed entries).

Member: gamma-glutamyltransferase (EC 2.3.2.2); glutathione gamma-glutamate hydrolase (EC 3.4.19.13). Genes: ggt (DL796_09370, A0A318D0M5), ggt (DL796_06035, A0A318D1Z7)
  an N-terminal (5-L-glutamyl)-[peptide] + an alpha-amino acid = 5-L-glutamyl amino acid + an N-terminal L-alpha-aminoacyl-[peptide] [RHEA:23904]
  an S-substituted glutathione + H2O = an S-substituted L-cysteinylglycine + L-glutamate [RHEA:59468]
  glutathione + H2O = L-cysteinylglycine + L-glutamate [RHEA:28807]

Pathway: glutathione metabolism (sulfur metabolism) in Kangiella spongicola.
